ABC transporters - Mycoplasma mobile
KEGG pathway mmo02010
Organism: Mycoplasma mobile (Prokaryotes > Bacteria > Mycoplasmatota > Mesomycoplasma)
Projected from a reference pathway through KEGG orthologs, so not all of it need apply to this organism.
Class: Environmental Information Processing > Membrane transport

[Interactions and regulation]
* Orthophosphate is linked to the complex of pstB + pstA + pstS (relation type not given).
* Spermidine/Putrescine is linked to the complex of potA + potB + potC + potD/MMOB0520 [potD] (relation type not given).
* Maltose/Maltodextrin is linked to malK (relation type not given).
* Galactose oligosaccharide/Cyclomaltodextrin/Maltodextrin is linked to the complex of malK + malG + malC + malE (relation type not given).
* Melibiose/Raffinose/Isomaltotriose is linked to malK (relation type not given).
* Mannitol/D-Sorbitol is linked to malK (relation type not given).
* Sucrose/Maltose/alpha,alpha-Trehalose is linked to malK (relation type not given).
* Oligopeptide is linked to the complex of oppF + pgk + oppC + oppB (relation type not given).
* Cellobiose is linked to malK (relation type not given).
* alpha-1,5-L-Arabinobiose/alpha-1,5-L-Arabinotriose/alpha-1,5-L-Arabinotetraose is linked to malK (relation type not given).
* Chitobiose is linked to malK (relation type not given).
* D-Glucose/D-Mannose is linked to malK (relation type not given).
* Adenosine/Inosine/Uridine is linked to the complex of MMOB0360 [bmpA] + MMOB0390 [nupC] + mglA + MMOB0380 [nupB] (relation type not given).
* Biotin is linked to the complex of cbiQ + cbiO (relation type not given).

[Genes]
* potD (MMOB0510): probable spermidine/putrescine/ABC transporter substrate binding protein [K11069]
* MMOB0520: probable spermidine/putrescine/ABC transporter substrate binding protein [K11069]
* potC (MMOB0500): spermidine/putrescine ABC transporter permease protein [K11070]
* potB (MMOB0490): spermidine/putrescine ABC transporter permease protein [K11071]
* potA (MMOB0480): spermidine/putrescine ABC transporter ATP-binding protein [K11072; EC 7.6.2.11]
* malK (MMOB3870): maltodextrin ABC transporter ATP-binding protein [K10112; EC 7.5.2.-]
* malE (MMOB3940): truncated maltose-binding protein [K15770]
* malE (MMOB3920): truncated maltose-binding protein [K15770]
* malC (MMOB3890): maltodextrin ABC transporter permease protein [K15771]
* malG (MMOB3880): maltose ABC transporter permease protein [K15772]
* xylF (MMOB0150): xylose solute binding protein [K10546]
* xylH (MMOB0130): xylose ABC transporter permease protein [K10547]
* xylG (MMOB0140): xylose ABC transporter ATB-binding protein [K10548; EC 7.5.2.-]
* MMOB0360: unspecified sugar ABC transporter binding protein [K07335]
* MMOB0380: unspecified sugar ABC transport permease protein [K23535]
* MMOB0390: unspecified sugar ABC transport permease protein [K23536]
* mglA (MMOB0370): unspecified sugar ABC transport ATP-binding protein [K23537]
* pstS (MMOB0080): phosphate binding protein [K02040]
* pstA (MMOB0090): phosphate ABC transporter permease protein [K02037, K02038]
* pstB (MMOB0100): phosphate ABC transporter ATP-binding protein [K02036; EC 7.3.2.1]
* oppB (MMOB4510): oligopeptide ABC transporter permease protein [K15581]
* oppC (MMOB4500): oligopeptide ABC transporter permease protein [K15582]
* pgk (MMOB4490): bidomainal protein [K15583]
* oppF (MMOB4480): oligopeptide ABC transporter ATP-binding protein [K10823]
* oppF (MMOB1570): oligopeptide ABC transporter ATP-binding protein [K10823]
* cbiQ (MMOB4310): putative cobalt ABC transporter permease protein [K16785]
* cbiO (MMOB4330): putative cobalt ABC transporter ATPase component [K16786; EC 7.-.-.-]
* cbiO (MMOB4320): putative ABC transporter ATPase component [K16787; EC 7.-.-.-]
* mdlB (MMOB3520): multidrug ABC transporter ATP-binding protein [K18887]
* mldB2 (MMOB5110): ABC-type multidrug/protein/lipid transport system ATPase component [K18887]
* mldB1 (MMOB5100): ABC-type multidrug/protein/lipid transport system ATPase component [K18888]
